EMBL GEMs Sphingopyxis macrogoltabida 203: Transport, Inner Membrane
Organism: Sphingopyxis macrogoltabida 203
109 reactions and 45 genes.
The model file names no subsystems; reactions are grouped by the subsystem or pathway that their identifiers have in BiGG, VMH, KEGG or MetaCyc, so a group may be only a fragment of its pathway.

reaction | equation | compartment | EC | gene rule | PMID
3MBt4pp: Na+/Isovalerate symport (periplasm) | Sodium [periplasm] + 3-Methylbutanoic acid [periplasm] -> Sodium [cytosol] + 3-Methylbutanoic acid [cytosol] | several | - | - | -
3OXOADPt_pp: 3OXOADPt LPAREN pp RPAREN | H+ [periplasm] + 3-Oxoadipate [periplasm] <-> H+ [cytosol] + 3-Oxoadipate [cytosol] | several | - | WP_054730463.1 | -
4HBALDt2pp: 4-hydroxybenzoaldehyde transport in via proton symport  (periplasm) | H+ [periplasm] + 4-Hydroxybenzaldehyde [periplasm] -> H+ [cytosol] + 4-Hydroxybenzaldehyde [cytosol] | several | - | - | -
4HOXPACt2pp: 4 hydroxyphenylacetate transport in via proton symport periplasm | H+ [periplasm] + 4-Hydroxyphenylacetate [periplasm] -> H+ [cytosol] + 4-Hydroxyphenylacetate [cytosol] | several | - | WP_054728617.1 or WP_054728800.1 | -
ACt2rpp: Acetate reversible transport via proton symport (periplasm) | Acetate [periplasm] + H+ [periplasm] <-> Acetate [cytosol] + H+ [cytosol] | several | - | WP_054723931.1 | -
AKGt2rpp: 2-oxoglutarate reversible transport via symport (periplasm) | 2-Oxoglutarate [periplasm] + H+ [periplasm] <-> 2-Oxoglutarate [cytosol] + H+ [cytosol] | several | - | WP_054726764.1 or WP_054730463.1 | -
ALAt2pp: L-alanine transport in via proton symport (periplasm) | L-Alanine [periplasm] + H+ [periplasm] -> L-Alanine [cytosol] + H+ [cytosol] | several | - | WP_054724022.1 | -
ARGabcpp: L-arginine transport via ABC system (periplasm) | ATP [cytosol] + H2O [cytosol] + L-Arginine [periplasm] -> ADP [cytosol] + L-Arginine [cytosol] + H+ [cytosol] + Phosphate [cytosol] | several | 3.6.3.21 | WP_054731751.1 and WP_054731754.1 and WP_082395999.1 | -
ARGAGMt7pp: Arginine/agmatine antiport (periplasm) | Agmatine [cytosol] + L-Arginine [periplasm] <-> L-Arginine [cytosol] + Agmatine [periplasm] | several | - | WP_054732687.1 | -
ASO3t4pp: Arsenite transporter via sodium antiport (periplasm) | Arsenite [cytosol] + Sodium [periplasm] -> Sodium [cytosol] + Arsenite [periplasm] | several | - | WP_054731799.1 | -
ASPabcpp: L-aspartate transport via ABC system (periplasm) | ATP [cytosol] + H2O [cytosol] + L-Aspartate [periplasm] -> ADP [cytosol] + L-Aspartate [cytosol] + H+ [cytosol] + Phosphate [cytosol] | several | 3.6.3.21 | WP_054731751.1 and WP_054731754.1 and WP_082395999.1 | -
ASPt2_2pp: Aspartate transport via proton symport (2 H) (periplasm) | L-Aspartate [periplasm] + 2 H+ [periplasm] -> L-Aspartate [cytosol] + 2 H+ [cytosol] | several | - | WP_054723931.1 | -
ASPt2pp: L-aspartate transport in via proton symport (periplasm) | L-Aspartate [periplasm] + H+ [periplasm] -> L-Aspartate [cytosol] + H+ [cytosol] | several | - | WP_054724904.1 | -
BALAt2pp: Beta-alanine transport in via proton symport (periplasm) | Beta-Alanine [periplasm] + H+ [periplasm] -> Beta-Alanine [cytosol] + H+ [cytosol] | several | - | WP_054724022.1 | -
BZt1pp: Benzoate transport in via proton symport (periplasm) | H+ [periplasm] + Benzoate [periplasm] -> H+ [cytosol] + Benzoate [cytosol] | several | - | WP_054723931.1 | -
CHLt2pp: Choline transport via proton symport (periplasm) | Choline [periplasm] + H+ [periplasm] -> Choline [cytosol] + H+ [cytosol] | several | - | WP_082395562.1 | -
CITt_kt: CITt kt | Citrate [periplasm] + H+ [periplasm] -> Citrate [cytosol] + H+ [cytosol] | several | - | WP_054728147.1 | -
CO2tpp: CO2 transporter via diffusion (periplasm) | CO2 [periplasm] <-> CO2 [cytosol] | several | - | none (spontaneous) | -
CONFRLtpp: Conyferyl alcohol transport via diffusion   periplasm | Coniferol [periplasm] <-> Coniferol [cytosol] | several | - | - | -
CRNt2rpp: L-carnitine outward transport (H+ antiport) | L-Carnitine [periplasm] + H+ [periplasm] <-> L-Carnitine [cytosol] + H+ [cytosol] | several | - | WP_054731530.1 | -
CTBTabcpp: Crotonobetaine transport via ABC system (periplasm) | ATP [cytosol] + H2O [cytosol] + Crotonobetaine [periplasm] -> ADP [cytosol] + Crotonobetaine [cytosol] + H+ [cytosol] + Phosphate [cytosol] | several | - | - | -
CTBTt2rpp: Cronobetaine outward transport (H+ antiport) | Crotonobetaine [periplasm] + H+ [periplasm] <-> Crotonobetaine [cytosol] + H+ [cytosol] | several | - | WP_054731530.1 | -
CYStpp: L-cysteine export via facilitated transport | L-Cysteine [cytosol] -> L-Cysteine [periplasm] | several | - | WP_054723918.1 or WP_054727407.1 | -
DALAt2pp: D-alanine transport in via proton symport (periplasm) | D-Alanine [periplasm] + H+ [periplasm] -> D-Alanine [cytosol] + H+ [cytosol] | several | - | WP_054724022.1 | -
DARBt3ipp: D-arabinose transport via proton antiport (periplasm) | H+ [periplasm] + D Arabinose [cytosol] -> H+ [cytosol] + D Arabinose [periplasm] | several | - | WP_054724614.1 or WP_054729716.1 | -
DSERt2pp: D-serine transport in via proton symport (periplasm) | H+ [periplasm] + D-Serine [periplasm] -> H+ [cytosol] + D-Serine [cytosol] | several | - | WP_054724022.1 | -
ETOHtrpp: Ethanol reversible transport via diffusion (periplasm) | Ethanol [periplasm] <-> Ethanol [cytosol] | several | - | none (spontaneous) | -
FACOAL40It2pp: Fatty-acid--CoA ligase (isobutanoate transport via vectoral Co-A coupling) | ATP [cytosol] + CoA [cytosol] + H+ [periplasm] + Isobutyrate [periplasm] -> AMP [cytosol] + H+ [cytosol] + Diphosphate [cytosol] + Isobutyryl-CoA [cytosol] | several | - | WP_054730108.1 | -
FACOAL40t2pp: Fatty-acid--CoA ligase (butanoate transport via vectoral Co-A coupling) | ATP [cytosol] + CoA [cytosol] + Butyrate (n-C4:0) [periplasm] + H+ [periplasm] -> AMP [cytosol] + Butanoyl-CoA [cytosol] + H+ [cytosol] + Diphosphate [cytosol] | several | - | WP_054730108.1 | -
FACOAL50It2pp: Fatty-acid--CoA ligase (isovalerate transport via vectoral Co-A coupling) | ATP [cytosol] + CoA [cytosol] + H+ [periplasm] + 3-Methylbutanoic acid [periplasm] -> AMP [cytosol] + H+ [cytosol] + Diphosphate [cytosol] + Isovaleryl-CoA [cytosol] | several | - | WP_054730108.1 | -
FEENTERtpp: Enterochelin transport (secretion) | Enterochelin [cytosol] + H+ [periplasm] -> H+ [cytosol] + Enterochelin [periplasm] | several | - | WP_082395518.1 | -
FUMt2_2pp: Fumarate transport via proton symport (2 H) (periplasm) | Fumarate [periplasm] + 2 H+ [periplasm] -> Fumarate [cytosol] + 2 H+ [cytosol] | several | - | WP_054723931.1 | -
G3PGabcpp: Sn-glycerol-3-phosphoglycerol transport via ABC system (periplasm) | ATP [cytosol] + H2O [cytosol] + Glycerophosphoglycerol [periplasm] -> ADP [cytosol] + Glycerophosphoglycerol [cytosol] + H+ [cytosol] + Phosphate [cytosol] | several | - | - | -
GALURt2rpp: D-galacturonate transport via proton symport, reversible (periplasm) | D-Galacturonate [periplasm] + H+ [periplasm] <-> D-Galacturonate [cytosol] + H+ [cytosol] | several | - | WP_054724684.1 or WP_054731977.1 | -
GLCURt2rpp: D-glucuronate transport via proton symport, reversible (periplasm) | D-Glucuronate [periplasm] + H+ [periplasm] <-> D-Glucuronate [cytosol] + H+ [cytosol] | several | - | WP_054724684.1 or WP_054731977.1 | -
GLUabcpp: L-glutamate transport via ABC system (periplasm) | ATP [cytosol] + H2O [cytosol] + L-Glutamate [periplasm] -> ADP [cytosol] + L-Glutamate [cytosol] + H+ [cytosol] + Phosphate [cytosol] | several | 3.6.3.21 | WP_054731751.1 and WP_054731754.1 and WP_082395999.1 | -
GLUt2rpp: L-glutamate transport via proton symport, reversible (periplasm) | L-Glutamate [periplasm] + H+ [periplasm] <-> L-Glutamate [cytosol] + H+ [cytosol] | several | - | WP_054724904.1 | -
GLYBt2pp: Glycine betaine transport via proton symport (periplasm) | Glycine betaine [periplasm] + H+ [periplasm] -> Glycine betaine [cytosol] + H+ [cytosol] | several | - | WP_054731530.1 | -
GLYC3Pt6pp: Glycerol-3-phosphate : phosphate antiporter (periplasm) | Phosphate [cytosol] + Glycerol 3-phosphate [periplasm] -> Glycerol 3-phosphate [cytosol] + Phosphate [periplasm] | several | - | WP_054728276.1 | -
GLYCAt2rpp: D-glycerate transport via proton symport, reversible (periplasm) | (R)-Glycerate [periplasm] + H+ [periplasm] <-> (R)-Glycerate [cytosol] + H+ [cytosol] | several | - | WP_054734923.1 | -
GLYCtpp: Glycerol transport via channel (periplasm) | Glycerol [cytosol] <-> Glycerol [periplasm] | several | - | none (spontaneous) | -
GLYt2pp: Glycine transport in via proton symport (periplasm) | Glycine [periplasm] + H+ [periplasm] -> Glycine [cytosol] + H+ [cytosol] | several | - | WP_054724022.1 | -
H2Otpp: H2O transport via diffusion (periplasm) | H2O [periplasm] <-> H2O [cytosol] | several | - | WP_054724210.1 (can also be spontaneous) | -
HEXt2rpp: Hexanoate transport via proton symport, reversible (periplasm) | H+ [periplasm] + Hexanoate (n-C6:0) [periplasm] <-> H+ [cytosol] + Hexanoate (n-C6:0) [cytosol] | several | - | - | -
HISabcpp: L-histidine transport via ABC system (periplasm) | ATP [cytosol] + H2O [cytosol] + L-Histidine [periplasm] -> ADP [cytosol] + H+ [cytosol] + L-Histidine [cytosol] + Phosphate [cytosol] | several | 3.6.3.21 | WP_054731751.1 and WP_054731754.1 and WP_082395999.1 | -
ICITt_kt: ICITt kt | H+ [periplasm] + Isocitrate [periplasm] <-> H+ [cytosol] + Isocitrate [cytosol] | several | - | WP_054728147.1 | -
ILEabcpp: L-isoleucine transport via ABC system (periplasm) | ATP [cytosol] + H2O [cytosol] + L-Isoleucine [periplasm] -> ADP [cytosol] + H+ [cytosol] + L-Isoleucine [cytosol] + Phosphate [cytosol] | several | - | WP_054731751.1 and WP_054731754.1 and WP_082395999.1 | -
INDOLEt2pp: Indole transport via proton symport, irreversible (periplasm) | H+ [cytosol] + Indole [cytosol] -> H+ [periplasm] + Indole [periplasm] | several | - | WP_054731985.1 or (WP_054731985.1 and WP_054731986.1) or (WP_054731985.1 and WP_054731986.1 and WP_054734013.1) | -
LCTSt3ipp: Lactose transport via proton aniport (periplasm) | Lactose [cytosol] + H+ [periplasm] -> H+ [cytosol] + Lactose [periplasm] | several | - | WP_054724614.1 | -
LEUabcpp: L-leucine transport via ABC system (periplasm) | ATP [cytosol] + H2O [cytosol] + L-Leucine [periplasm] -> ADP [cytosol] + H+ [cytosol] + L-Leucine [cytosol] + Phosphate [cytosol] | several | - | WP_054731751.1 and WP_054731754.1 and WP_082395999.1 | -
MALDt2_2pp: D-Malate transport via proton symport (2 H) (periplasm) | 2 H+ [periplasm] + D-Malate [periplasm] -> 2 H+ [cytosol] + D-Malate [cytosol] | several | - | WP_054723931.1 | -
MALt2_2pp: Malate transport via proton symport (2 H) (periplasm) | 2 H+ [periplasm] + L-Malate [periplasm] -> 2 H+ [cytosol] + L-Malate [cytosol] | several | - | WP_054723931.1 | -
MEOHtrpp: Methanol reversible transport via diffusion (periplasm) | Methanol [periplasm] <-> Methanol [cytosol] | several | - | none (spontaneous) | -
METabcpp: L-methionine transport via ABC system (periplasm) | ATP [cytosol] + H2O [cytosol] + L-Methionine [periplasm] -> ADP [cytosol] + H+ [cytosol] + L-Methionine [cytosol] + Phosphate [cytosol] | several | - | WP_054731751.1 and WP_054731754.1 and WP_082395999.1 | -
OAAt2_2pp: Oxaloacetate transport via proton symport 2 H  periplasm | 2 H+ [periplasm] + Oxaloacetate [periplasm] -> 2 H+ [cytosol] + Oxaloacetate [cytosol] | several | - | WP_054723931.1 or WP_082395739.1 | -
OROTt2_2pp: Orotate transport via proton symport (2 H) (periplasm) | 2 H+ [periplasm] + Orotate [periplasm] -> 2 H+ [cytosol] + Orotate [cytosol] | several | - | WP_054723931.1 | -
PA120abcpp: Phosphatidate transport via ABC system (n-C12:0, periplasm) | ATP [cytosol] + H2O [cytosol] + 1,2-didodecanoyl-sn-glycerol 3-phosphate [cytosol] -> ADP [cytosol] + H+ [cytosol] + Phosphate [cytosol] + 1,2-didodecanoyl-sn-glycerol 3-phosphate [periplasm] | several | - | WP_054724175.1 or WP_054732183.1 or WP_082395644.1 | -
PA140abcpp: Phosphatidate transport via ABC system (n-C14:0, periplasm) | ATP [cytosol] + H2O [cytosol] + 1,2-ditetradecanoyl-sn-glycerol 3-phosphate [cytosol] -> ADP [cytosol] + H+ [cytosol] + Phosphate [cytosol] + 1,2-ditetradecanoyl-sn-glycerol 3-phosphate [periplasm] | several | - | WP_054724175.1 or WP_054732183.1 or WP_082395644.1 | -
PA141abcpp: Phosphatidate transport via ABC system (n-C14:1, periplasm) | ATP [cytosol] + H2O [cytosol] + 1,2-ditetradec-7-enoyl-sn-glycerol 3-phosphate [cytosol] -> ADP [cytosol] + H+ [cytosol] + Phosphate [cytosol] + 1,2-ditetradec-7-enoyl-sn-glycerol 3-phosphate [periplasm] | several | - | WP_054724175.1 or WP_054732183.1 or WP_082395644.1 | -
PA160abcpp: Phosphatidate transport via ABC system (n-C16:0, periplasm) | ATP [cytosol] + H2O [cytosol] + 1,2-dihexadecanoyl-sn-glycerol 3-phosphate [cytosol] -> ADP [cytosol] + H+ [cytosol] + Phosphate [cytosol] + 1,2-dihexadecanoyl-sn-glycerol 3-phosphate [periplasm] | several | - | WP_054724175.1 or WP_054732183.1 or WP_082395644.1 | -
PA161abcpp: Phosphatidate transport via ABC system (n-C16:1, periplasm) | ATP [cytosol] + H2O [cytosol] + 1,2-dihexadec-9-enoyl-sn-glycerol 3-phosphate [cytosol] -> ADP [cytosol] + H+ [cytosol] + Phosphate [cytosol] + 1,2-dihexadec-9-enoyl-sn-glycerol 3-phosphate [periplasm] | several | - | WP_054724175.1 or WP_054732183.1 or WP_082395644.1 | -
PA180abcpp: Phosphatidate transport via ABC system (n-C18:0, periplasm) | ATP [cytosol] + H2O [cytosol] + 1,2-dioctadecanoyl-sn-glycerol 3-phosphate [cytosol] -> ADP [cytosol] + H+ [cytosol] + Phosphate [cytosol] + 1,2-dioctadecanoyl-sn-glycerol 3-phosphate [periplasm] | several | - | WP_054724175.1 or WP_054732183.1 or WP_082395644.1 | -
PA181abcpp: Phosphatidate transport via ABC system (n-C18:1, periplasm) | ATP [cytosol] + H2O [cytosol] + 1,2-dioctadec-11-enoyl-sn-glycerol 3-phosphate [cytosol] -> ADP [cytosol] + H+ [cytosol] + Phosphate [cytosol] + 1,2-dioctadec-11-enoyl-sn-glycerol 3-phosphate [periplasm] | several | - | WP_054724175.1 or WP_054732183.1 or WP_082395644.1 | -
PE120abcpp: Phosphatidylethanolamine transport via ABC system (n-C12:0, periplasm) | ATP [cytosol] + H2O [cytosol] + Phosphatidylethanolamine (didodecanoyl, n-C12:0) [cytosol] -> ADP [cytosol] + H+ [cytosol] + Phosphate [cytosol] + Phosphatidylethanolamine (didodecanoyl, n-C12:0) [periplasm] | several | - | WP_054724175.1 or WP_054732183.1 or WP_082395644.1 | -
PE140abcpp: Phosphatidylethanolamine transport via ABC system (n-C14:0, periplasm) | ATP [cytosol] + H2O [cytosol] + Phosphatidylethanolamine (ditetradecanoyl, n-C14:0) [cytosol] -> ADP [cytosol] + H+ [cytosol] + Phosphate [cytosol] + Phosphatidylethanolamine (ditetradecanoyl, n-C14:0) [periplasm] | several | - | WP_054724175.1 or WP_054732183.1 or WP_082395644.1 | -
PE141abcpp: Phosphatidylethanolamine transport via ABC system (n-C14:1, periplasm) | ATP [cytosol] + H2O [cytosol] + Phosphatidylethanolamine (ditetradec-7-enoyl, n-C14:1) [cytosol] -> ADP [cytosol] + H+ [cytosol] + Phosphate [cytosol] + Phosphatidylethanolamine (ditetradec-7-enoyl, n-C14:1) [periplasm] | several | - | WP_054724175.1 or WP_054732183.1 or WP_082395644.1 | -
PE160abcpp: Phosphatidylethanolamine transport via ABC system (n-C16:0, periplasm) | ATP [cytosol] + H2O [cytosol] + Phosphatidylethanolamine (dihexadecanoyl, n-C16:0) [cytosol] -> ADP [cytosol] + H+ [cytosol] + Phosphate [cytosol] + Phosphatidylethanolamine (dihexadecanoyl, n-C16:0) [periplasm] | several | - | WP_054724175.1 or WP_054732183.1 or WP_082395644.1 | -
PE161abcpp: Phosphatidylethanolamine transport via ABC system (n-C16:1, periplasm) | ATP [cytosol] + H2O [cytosol] + Phosphatidylethanolamine (dihexadec-9enoyl, n-C16:1) [cytosol] -> ADP [cytosol] + H+ [cytosol] + Phosphate [cytosol] + Phosphatidylethanolamine (dihexadec-9enoyl, n-C16:1) [periplasm] | several | - | WP_054724175.1 or WP_054732183.1 or WP_082395644.1 | -
PE180abcpp: Phosphatidylethanolamine transport via ABC system (n-C18:0, periplasm) | ATP [cytosol] + H2O [cytosol] + Phosphatidylethanolamine (dioctadecanoyl, n-C18:0) [cytosol] -> ADP [cytosol] + H+ [cytosol] + Phosphate [cytosol] + Phosphatidylethanolamine (dioctadecanoyl, n-C18:0) [periplasm] | several | - | WP_054724175.1 or WP_054732183.1 or WP_082395644.1 | -
PE181abcpp: Phosphatidylethanolamine transport via ABC system (n-C18:1, periplasm) | ATP [cytosol] + H2O [cytosol] + Phosphatidylethanolamine (dioctadec-11-enoyl, n-C18:1) [cytosol] -> ADP [cytosol] + H+ [cytosol] + Phosphate [cytosol] + Phosphatidylethanolamine (dioctadec-11-enoyl, n-C18:1) [periplasm] | several | - | WP_054724175.1 or WP_054732183.1 or WP_082395644.1 | -
PG120abcpp: Phosphatidylglycerol transport via ABC system (n-C12:0, periplasm) | ATP [cytosol] + H2O [cytosol] + Phosphatidylglycerol (didodecanoyl, n-C12:0) [cytosol] -> ADP [cytosol] + H+ [cytosol] + Phosphate [cytosol] + Phosphatidylglycerol (didodecanoyl, n-C12:0) [periplasm] | several | - | WP_054724175.1 or WP_054732183.1 or WP_082395644.1 | -
PG140abcpp: Phosphatidylglycerol transport via ABC system (n-C14:0, periplasm) | ATP [cytosol] + H2O [cytosol] + Phosphatidylglycerol (ditetradecanoyl, n-C14:0) [cytosol] -> ADP [cytosol] + H+ [cytosol] + Phosphate [cytosol] + Phosphatidylglycerol (ditetradecanoyl, n-C14:0) [periplasm] | several | - | WP_054724175.1 or WP_054732183.1 or WP_082395644.1 | -
PG141abcpp: Phosphatidylglycerol transport via ABC system (n-C14:1, periplasm) | ATP [cytosol] + H2O [cytosol] + Phosphatidylglycerol (ditetradec-7-enoyl, n-C14:1) [cytosol] -> ADP [cytosol] + H+ [cytosol] + Phosphate [cytosol] + Phosphatidylglycerol (ditetradec-7-enoyl, n-C14:1) [periplasm] | several | - | WP_054724175.1 or WP_054732183.1 or WP_082395644.1 | -
PG160abcpp: Phosphatidylglycerol transport via ABC system (n-C16:0, periplasm) | ATP [cytosol] + H2O [cytosol] + Phosphatidylglycerol (dihexadecanoyl, n-C16:0) [cytosol] -> ADP [cytosol] + H+ [cytosol] + Phosphate [cytosol] + Phosphatidylglycerol (dihexadecanoyl, n-C16:0) [periplasm] | several | - | WP_054724175.1 or WP_054732183.1 or WP_082395644.1 | -
PG161abcpp: Phosphatidylglycerol transport via ABC system (n-C16:1, periplasm) | ATP [cytosol] + H2O [cytosol] + Phosphatidylglycerol (dihexadec-9-enoyl, n-C16:1) [cytosol] -> ADP [cytosol] + H+ [cytosol] + Phosphate [cytosol] + Phosphatidylglycerol (dihexadec-9-enoyl, n-C16:1) [periplasm] | several | - | WP_054724175.1 or WP_054732183.1 or WP_082395644.1 | -
PG180abcpp: Phosphatidylglycerol transport via ABC system (n-C18:0, periplasm) | ATP [cytosol] + H2O [cytosol] + Phosphatidylglycerol (dioctadecanoyl, n-C18:0) [cytosol] -> ADP [cytosol] + H+ [cytosol] + Phosphate [cytosol] + Phosphatidylglycerol (dioctadecanoyl, n-C18:0) [periplasm] | several | - | WP_054724175.1 or WP_054732183.1 or WP_082395644.1 | -
PG181abcpp: Phosphatidylglycerol transport via ABC system (n-C18:1, periplasm) | ATP [cytosol] + H2O [cytosol] + Phosphatidylglycerol (dioctadec-11-enoyl, n-C18:1) [cytosol] -> ADP [cytosol] + H+ [cytosol] + Phosphate [cytosol] + Phosphatidylglycerol (dioctadec-11-enoyl, n-C18:1) [periplasm] | several | - | WP_054724175.1 or WP_054732183.1 or WP_082395644.1 | -
PGP120abcpp: Phosphatidylglycerophosphate transport via ABC system (n-C12:0, periplasm) | ATP [cytosol] + H2O [cytosol] + Phosphatidylglycerophosphate (didodecanoyl, n-C12:0) [cytosol] -> ADP [cytosol] + H+ [cytosol] + Phosphate [cytosol] + Phosphatidylglycerophosphate (didodecanoyl, n-C12:0) [periplasm] | several | - | WP_054724175.1 or WP_054732183.1 or WP_082395644.1 | -
PGP140abcpp: Phosphatidylglycerophosphate transport via ABC system (n-C14:0, periplasm) | ATP [cytosol] + H2O [cytosol] + Phosphatidylglycerophosphate (ditetradecanoyl, n-C14:0) [cytosol] -> ADP [cytosol] + H+ [cytosol] + Phosphate [cytosol] + Phosphatidylglycerophosphate (ditetradecanoyl, n-C14:0) [periplasm] | several | - | WP_054724175.1 or WP_054732183.1 or WP_082395644.1 | -
PGP141abcpp: Phosphatidylglycerophosphate transport via ABC system (n-C14:1, periplasm) | ATP [cytosol] + H2O [cytosol] + Phosphatidylglycerophosphate (ditetradec-7-enoyl, n-C14:1) [cytosol] -> ADP [cytosol] + H+ [cytosol] + Phosphate [cytosol] + Phosphatidylglycerophosphate (ditetradec-7-enoyl, n-C14:1) [periplasm] | several | - | WP_054724175.1 or WP_054732183.1 or WP_082395644.1 | -
PGP160abcpp: Phosphatidylglycerophosphate transport via ABC system (n-C16:0, periplasm) | ATP [cytosol] + H2O [cytosol] + Phosphatidylglycerophosphate (dihexadecanoyl, n-C16:0) [cytosol] -> ADP [cytosol] + H+ [cytosol] + Phosphate [cytosol] + Phosphatidylglycerophosphate (dihexadecanoyl, n-C16:0) [periplasm] | several | - | WP_054724175.1 or WP_054732183.1 or WP_082395644.1 | -
PGP161abcpp: Phosphatidylglycerophosphate transport via ABC system (n-C16:1, periplasm) | ATP [cytosol] + H2O [cytosol] + Phosphatidylglycerophosphate (dihexadec-9-enoyl, n-C16:1) [cytosol] -> ADP [cytosol] + H+ [cytosol] + Phosphate [cytosol] + Phosphatidylglycerophosphate (dihexadec-9-enoyl, n-C16:1) [periplasm] | several | - | WP_054724175.1 or WP_054732183.1 or WP_082395644.1 | -
PGP180abcpp: Phosphatidylglycerophosphate transport via ABC system (n-C18:0, periplasm) | ATP [cytosol] + H2O [cytosol] + Phosphatidylglycerophosphate (dioctadecanoyl, n-C18:0) [cytosol] -> ADP [cytosol] + H+ [cytosol] + Phosphate [cytosol] + Phosphatidylglycerophosphate (dioctadecanoyl, n-C18:0) [periplasm] | several | - | WP_054724175.1 or WP_054732183.1 or WP_082395644.1 | -
PGP181abcpp: Phosphatidylglycerophosphate transport via ABC system (n-C18:1, periplasm) | ATP [cytosol] + H2O [cytosol] + Phosphatidylglycerophosphate (dioctadec-11-enoyl, n-C18:1) [cytosol] -> ADP [cytosol] + H+ [cytosol] + Phosphate [cytosol] + Phosphatidylglycerophosphate (dioctadec-11-enoyl, n-C18:1) [periplasm] | several | - | WP_054724175.1 or WP_054732183.1 or WP_082395644.1 | -
PPA_1pp: Inorganic diphosphatase (one proton translocation) (periplasm) | H2O [cytosol] + Diphosphate [cytosol] -> 2 Phosphate [cytosol] + H+ [periplasm] | several | 3.6.1.1 | WP_054733023.1 | -
PPAt2pp: H+/Propionate symporter (periplasm) | H+ [periplasm] + Propionate (n-C3:0) [periplasm] -> H+ [cytosol] + Propionate (n-C3:0) [cytosol] | several | - | - | -
PPPNt2rpp: 3-phenylpropionate transport via proton symport, reversible (periplasm) | H+ [periplasm] + Phenylpropanoate [periplasm] <-> H+ [cytosol] + Phenylpropanoate [cytosol] | several | - | WP_054731036.1 | -
PROabcpp: L-proline transport via ABC system (periplasm) | ATP [cytosol] + H2O [cytosol] + L-Proline [periplasm] -> ADP [cytosol] + H+ [cytosol] + Phosphate [cytosol] + L-Proline [cytosol] | several | - | WP_054731751.1 and WP_054731754.1 and WP_082395999.1 | -
PROt2rpp: L-proline reversible transport via proton symport (periplasm) | H+ [periplasm] + L-Proline [periplasm] <-> H+ [cytosol] + L-Proline [cytosol] | several | - | WP_054724022.1 or WP_054731530.1 | -
PROGLYabcpp: L-Prolinylglycine (Pro-Gly) transport via ABC system (periplasm) | ATP [cytosol] + H2O [cytosol] + L-Prolinylglycine [periplasm] -> ADP [cytosol] + H+ [cytosol] + Phosphate [cytosol] + L-Prolinylglycine [cytosol] | several | - | - | -
PTRCabcpp: Putrescine transport via ABC system (periplasm) | ATP [cytosol] + H2O [cytosol] + Putrescine [periplasm] -> ADP [cytosol] + H+ [cytosol] + Phosphate [cytosol] + Putrescine [cytosol] | several | 3.6.3.31 | WP_082396459.1 | -
P_XYLtpp: P XYLtpp | P-methyltoluene [periplasm] <-> P-methyltoluene [cytosol] | several | - | - | -
SKMt2pp: Shikimate transport in via proton symport (periplasm) | H+ [periplasm] + Shikimate [periplasm] -> H+ [cytosol] + Shikimate [cytosol] | several | - | WP_054730166.1 or WP_082395521.1 | -
TAURabcpp: Taurine transport via ABC system (periplasm) | ATP [cytosol] + H2O [cytosol] + Taurine [periplasm] -> ADP [cytosol] + H+ [cytosol] + Phosphate [cytosol] + Taurine [cytosol] | several | 3.6.3.36 | WP_054724031.1 and WP_081997565.1 and WP_082395360.1 | -
TOLtpp: Toluene transport via diffusion | Toluene [periplasm] <-> Toluene [cytosol] | several | - | - | -
UHBZ1t_pp: UHBZ1t LPAREN pp RPAREN | H+ [periplasm] + 4-Hydroxybenzoate [periplasm] <-> 4-Hydroxybenzoate [cytosol] + H+ [cytosol] | several | - | WP_054730746.1 | -
VALabcpp: L-valine transport via ABC system (periplasm) | ATP [cytosol] + H2O [cytosol] + L-Valine [periplasm] -> ADP [cytosol] + H+ [cytosol] + Phosphate [cytosol] + L-Valine [cytosol] | several | - | WP_054731751.1 and WP_054731754.1 and WP_082395999.1 | -
ARBt2rpp: L-arabinose transport via proton symport (periplasm) | L-Arabinose [periplasm] + H+ [periplasm] <-> L-Arabinose [cytosol] + H+ [cytosol] | several | - | - | -
ARBt3ipp: L-arabinose transport via proton antiport (periplasm) | L-Arabinose [cytosol] + H+ [periplasm] -> H+ [cytosol] + L-Arabinose [periplasm] | several | - | WP_054724614.1 | -
ASO4rt2rpp: Arsenate reversible transport via symport (periplasm) | H+ [periplasm] + Arsenate [periplasm] <-> Arsenate [cytosol] + H+ [cytosol] | several | - | WP_054725237.1 | -
ASO4t4pp: Arsenate transporter via sodium antiport (periplasm) | Arsenate [cytosol] + Sodium [periplasm] -> Sodium [cytosol] + Arsenate [periplasm] | several | - | WP_054731799.1 | -
CRNDt2rpp: D-carnitine outward transport (H+ antiport) | D-Carnitine [periplasm] + H+ [periplasm] <-> D-Carnitine [cytosol] + H+ [cytosol] | several | - | WP_054731530.1 | -
CRNt8pp: L-carnitine/D-carnitine antiporter (periplasm) | D-Carnitine [cytosol] + L-Carnitine [periplasm] -> L-Carnitine [cytosol] + D-Carnitine [periplasm] | several | - | - | -
MELIBt2pp: Melibiose transport in via symport (periplasm) | H+ [periplasm] + Melibiose [periplasm] -> H+ [cytosol] + Melibiose [cytosol] | several | - | WP_082395783.1 or WP_082396058.1 | -
MELIBt3ipp: Melibiose transport in via antiport (periplasm) | Melibiose [cytosol] + H+ [periplasm] -> H+ [cytosol] + Melibiose [periplasm] | several | - | WP_054724614.1 | -
SUCCt2_2pp: Succinate transport via proton symport (2 H) (periplasm) | 2 H+ [periplasm] + Succinate [periplasm] -> 2 H+ [cytosol] + Succinate [cytosol] | several | - | WP_054723931.1 | -
SUCCt3pp: Succinate transport out via proton antiport (periplasm) | Succinate [cytosol] + H+ [periplasm] -> H+ [cytosol] + Succinate [periplasm] | several | - | - | -
THRt2pp: L-threonine efflux transport via proton antiport (periplasm) | L-Threonine [cytosol] + H+ [periplasm] -> H+ [cytosol] + L-Threonine [periplasm] | several | - | WP_082395739.1 | -
THRt2rpp: L-threonine reversible transport via proton symport (periplasm) | H+ [periplasm] + L-Threonine [periplasm] <-> H+ [cytosol] + L-Threonine [cytosol] | several | - | - | -